Cytoskeleton organisation > microtubular network > microtubule Tubulin heterodimer formation > Augmin gamma-Tubulin Ring Complex recruiting complex > component AUG4
Avicennia marina, MapMan bin assignment (PLAZA 5.0)

Identifier: 20.1.2.2.4
Parent bin: Cytoskeleton organisation > microtubular network > microtubule Tubulin heterodimer formation > Augmin gamma-Tubulin Ring Complex recruiting complex

Genes assigned to this bin (1):
- MSTRG.6923
